A KEGG organism pathway
Organism: Acinetobacter variabilis (Prokaryotes > Bacteria > other Gammaproteobacteria > Acinetobacter)
The steps and any description are KEGG's general ones. This genome's genes are matched to them by orthology.

Reactions:
  5-Oxopentanoate <=> Glutarate. 5-Oxopentanoate + NAD+ + H2O <=> Glutarate + NADH + H+ (R02401, EC 1.2.1.20). Catalysed by succinate-semialdehyde dehydrogenase / glutarate-semialdehyde dehydrogenase: RYU24_01990, gabD (RYU24_11690).
  Glutarate => Glutaryl-CoA. Glutarate + Succinyl-CoA <=> Glutaryl-CoA + Succinate (R13035, EC 2.8.3.-). Catalysed by glutaryl-CoA transferase: caiB (RYU24_16010).
  Glutaryl-CoA => Crotonoyl-CoA. Glutaryl-CoA + Electron-transferring flavoprotein <=> Crotonoyl-CoA + Reduced electron-transferring flavoprotein + CO2 (R02488, EC 1.3.8.6). Catalysed by glutaryl-CoA dehydrogenase: gcdH_1 (RYU24_09120), gcdH_2 (RYU24_15810).
  Crotonoyl-CoA => (S)-3-Hydroxybutanoyl-CoA. (S)-3-Hydroxybutanoyl-CoA <=> Crotonoyl-CoA + H2O (R03026, EC 4.2.1.17). Catalysed by enoyl-CoA hydratase: dcaE (RYU24_15890); 3-hydroxyacyl-CoA dehydrogenase / enoyl-CoA hydratase / 3-hydroxybutyryl-CoA epimerase: RYU24_06780; 3-hydroxyacyl-CoA dehydrogenase / enoyl-CoA hydratase / 3-hydroxybutyryl-CoA epimerase / enoyl-CoA isomerase: fadB (RYU24_28310).
  (S)-3-Hydroxybutanoyl-CoA <=> Acetoacetyl-CoA. (S)-3-Hydroxybutanoyl-CoA + NAD+ <=> Acetoacetyl-CoA + NADH + H+ (R01975, EC 1.1.1.35). Catalysed by 3-hydroxyacyl-CoA dehydrogenase / enoyl-CoA hydratase / 3-hydroxybutyryl-CoA epimerase: RYU24_06780; 3-hydroxyacyl-CoA dehydrogenase / enoyl-CoA hydratase / 3-hydroxybutyryl-CoA epimerase / enoyl-CoA isomerase: fadB.
  Acetoacetyl-CoA => Acetyl-CoA. 2 Acetyl-CoA <=> CoA + Acetoacetyl-CoA (R00238, EC 2.3.1.9). Catalysed by acetyl-CoA C-acetyltransferase: fadA_1 (RYU24_06790), thlA_1 (RYU24_06850), fadI (RYU24_12840), thlA_2 (RYU24_15230).
  L-Lysine <=> D-Lysine (R00460, EC 5.1.1.10). Catalysed by amino-acid racemase: alr2 (RYU24_11870).
  [Dihydrolipoyllysine-residue succinyltransferase] S-glutaryldihydrolipoyllysine => Glutaryl-CoA. Glutaryl-CoA + Enzyme N6-(dihydrolipoyl)lysine <=> CoA + [Dihydrolipoyllysine-residue succinyltransferase] S-glutaryldihydrolipoyllysine (R02571, EC 2.3.1.61). Catalysed by 2-oxoglutarate dehydrogenase E2 component (dihydrolipoamide succinyltransferase): sucB (RYU24_21880).
  Enzyme N6-(dihydrolipoyl)lysine => Enzyme N6-(lipoyl)lysine. Enzyme N6-(dihydrolipoyl)lysine + NAD+ <=> Enzyme N6-(lipoyl)lysine + NADH + H+ (R07618, EC 1.8.1.4). Catalysed by dihydrolipoyl dehydrogenase: pdhD (RYU24_05180), lpdG (RYU24_21870).
  4-Trimethylammoniobutanal => 4-Trimethylammoniobutanoate. 4-Trimethylammoniobutanal + NAD+ + H2O <=> 4-Trimethylammoniobutanoate + NADH + H+ (R03283, EC 1.2.1.3). Catalysed by aldehyde dehydrogenase (NAD+): RYU24_12660.

This pathway is Lysine degradation - Acinetobacter variabilis.
KEGG pathway avb00310
Class: Metabolism > Amino acid metabolism
